Organism: Mus musculus
Source: Rat Genome Database disease ontology annotations
Evidence codes: ISO sequence orthology

Genes annotated directly (1):
- Coa7 (cytochrome c oxidase assembly factor 7): ISO from OMIM; ISO from ClinVar PMID:25741868

Disease: autosomal recessive spinocerebellar ataxia with axonal neuropathy 3
An autosomal recessive cerebellar ataxia characterized by onset of slowly progressive axonal peripheral neuropathy in the first decade of life, evident in distal muscle weakness and atrophy and distal sensory impairment, followed by cerebellar ataxia and atrophy that has material basis in homozygous or compound heterozygous mutation in the COA7 gene on chromosome 1p32.3.
Identifier: DOID:0070465
Synonyms: COA7-RELATED CONDITION; SCAN3; spinocerebellar ataxia with axonal neuropathy 3; spinocerebellar ataxia with axonal neuropathy type 3
Parent terms: is a Autosomal Recessive Spinocerebellar Ataxia with Axonal Neuropathy
